A KEGG organism pathway
Organism: Candidatus Koribacter versatilis (Prokaryotes > Bacteria > Acidobacteriota > Korobacter)
Genes are placed on KEGG's reference pathway by orthology. The organism may not use every step.

## Genes
- Acid345_1070: enolase [K01689; EC 4.2.1.11]
- Acid345_1995: 3' exoribonuclease [K00962; EC 2.7.7.8]
- Acid345_2893: DEAD/DEAH box helicase-like protein [K11927; EC 5.6.2.7]
- Acid345_3965: RNAse R [K12573; EC 3.1.13.1]
- Acid345_3541: ATP-dependent DNA helicase, RecQ family [K03654; EC 5.6.2.4]
- Acid345_3229: transcription termination factor Rho [K03628]
- Acid345_2092: beta-lactamase-like protein [K12574; EC 3.1.-.-]
- Acid345_3032: 6-phosphofructokinase [K00850; EC 2.7.1.11]
- Acid345_0982: Chaperone DnaK [K04043]
- Acid345_0480: Heat shock protein 70 [K04043]
- Acid345_1097: chaperonin GroEL [K04077; EC 5.6.1.7]
- Acid345_4341: RNA-binding protein Hfq [K03666]
- Acid345_2059: hypothetical protein [K03666]
- Acid345_1035: Polyphosphate kinase [K00937; EC 2.7.4.1]
- Acid345_4075: protein of unknown function DUF344 [K22468; EC 2.7.4.34]
- Acid345_0497: metal dependent phosphohydrolase [K00970; EC 2.7.7.19]

This pathway is RNA degradation - Candidatus Koribacter versatilis.
KEGG pathway aba03018
Class: Genetic Information Processing > Folding, sorting and degradation

The correct processing, quality control and turnover of cellular RNA molecules are critical to many aspects in the expression of genetic information. In eukaryotes, two major pathways of mRNA decay exist and both pathways are initiated by poly(A) shortening of the mRNA. In the 5' to 3' pathway, this is followed by decapping which then permits the 5' to 3' exonucleolytic degradation of transcripts. In the 3' to 5' pathway, the exosome, a large multisubunit complex, plays a key role. The exosome exists in archaeal cells, too. In bacteria, endoribonuclease E, a key enzyme involved in RNA decay and processing, organizes a protein complex called degradosome. RNase E or R interacts with the phosphate-dependent exoribonuclease polynucleotide phosphorylase, DEAD-box helicases, and additional factors in the RNA-degrading complex.
